Organism: Catellatospora bangladeshensis. Proteins placed by automatic annotation (unreviewed entries).

Member: enoyl-[acyl-carrier-protein] reductase (NADH) (EC 1.3.1.9). Genes: Cba03nite_30440 (A0A8J3NKN0)
  a 2,3-saturated acyl-[ACP] + NAD(+) = a (2E)-enoyl-[ACP] + NADH + H(+) [RHEA:10240]

Pathway: mycolic acid biosynthesis (lipid metabolism) in Catellatospora bangladeshensis.
